Protein modification > phosphorylation > CK protein kinase superfamily
Spirodela polyrhiza, MapMan bin assignment (MapMan store resource 545)

Identifier: 18.4.4
Parent bin: Protein modification > phosphorylation
Child terms with annotated genes: Protein modification > phosphorylation > CK protein kinase superfamily > protein kinase (CKL) (8); Protein modification > phosphorylation > CK protein kinase superfamily > protein kinase (MLK) (6)

Protein modification > phosphorylation > CK protein kinase superfamily > protein kinase (CKL) (8):
- spipo3g0071100
- spipo8g0037800
- spipo14g0007200
- spipo16g0050300
- spipo17g0048700
- spipo18g0007300
- spipo21g0027200
- spipo17g0048800

Protein modification > phosphorylation > CK protein kinase superfamily > protein kinase (MLK) (6):
spipo14g0016200, spipo0g0049200, spipo6g0018800, spipo2g0011700, spipo24g0027400, spipo15g0043400
